A KEGG organism pathway
Organism: Enterobacter dykesii (Prokaryotes > Bacteria > Enterobacteria > Enterobacter)
The steps and any description are KEGG's general ones. This genome's genes are matched to them by orthology.

Reaction sequence 1
1) 5-Phospho-alpha-D-ribose 1-diphosphate + L-Glutamine => 5-Phosphoribosylamine. 5-Phosphoribosylamine + Diphosphate + L-Glutamate <=> L-Glutamine + 5-Phospho-alpha-D-ribose 1-diphosphate + H2O (R01072, EC 2.4.2.14). Catalysed by amidophosphoribosyltransferase: purF (F0320_15190).
2) 5-Phosphoribosylamine => 5'-Phosphoribosylglycinamide. ATP + 5-Phosphoribosylamine + Glycine <=> ADP + Orthophosphate + 5'-Phosphoribosylglycinamide (R04144, EC 6.3.4.13). Catalysed by phosphoribosylamine---glycine ligase: purD (F0320_01035).
3) 5'-Phosphoribosylglycinamide => 5'-Phosphoribosyl-N-formylglycinamide. 10-Formyltetrahydrofolate + 5'-Phosphoribosylglycinamide <=> Tetrahydrofolate + 5'-Phosphoribosyl-N-formylglycinamide (R04325, EC 2.1.2.2). Catalysed by phosphoribosylglycinamide formyltransferase 1: purN (F0320_15820). Alternatively: Formate + ATP + 5'-Phosphoribosylglycinamide <=> ADP + Orthophosphate + 5'-Phosphoribosyl-N-formylglycinamide (R06974, EC 6.3.1.21). Catalysed by phosphoribosylglycinamide formyltransferase 2: purT (F0320_13085).
4) 5'-Phosphoribosyl-N-formylglycinamide => 2-(Formamido)-N1-(5'-phosphoribosyl)acetamidine. ATP + 5'-Phosphoribosyl-N-formylglycinamide + L-Glutamine + H2O <=> ADP + Orthophosphate + 2-(Formamido)-N1-(5'-phosphoribosyl)acetamidine + L-Glutamate (R04463, EC 6.3.5.3). Catalysed by phosphoribosylformylglycinamidine synthase: purL (F0320_16150).
5) 2-(Formamido)-N1-(5'-phosphoribosyl)acetamidine => Aminoimidazole ribotide. ATP + 2-(Formamido)-N1-(5'-phosphoribosyl)acetamidine <=> ADP + Orthophosphate + Aminoimidazole ribotide (R04208, EC 6.3.3.1). Catalysed by phosphoribosylformylglycinamidine cyclo-ligase: purM (F0320_15815).
6) Aminoimidazole ribotide => 5-Carboxyamino-1-(5-phospho-D-ribosyl)imidazole. ATP + Aminoimidazole ribotide + HCO3- <=> ADP + Orthophosphate + 5-Carboxyamino-1-(5-phospho-D-ribosyl)imidazole (R07404, EC 6.3.4.18). Catalysed by 5-(carboxyamino)imidazole ribonucleotide synthase: purK (F0320_04945).
7) 5-Carboxyamino-1-(5-phospho-D-ribosyl)imidazole <=> 1-(5-Phospho-D-ribosyl)-5-amino-4-imidazolecarboxylate (R07405, EC 5.4.99.18). Catalysed by 5-(carboxyamino)imidazole ribonucleotide mutase: purE (F0320_04950).
8) 1-(5-Phospho-D-ribosyl)-5-amino-4-imidazolecarboxylate <=> 1-(5'-Phosphoribosyl)-5-amino-4-(N-succinocarboxamide)-imidazole. ATP + 1-(5-Phospho-D-ribosyl)-5-amino-4-imidazolecarboxylate + L-Aspartate <=> ADP + Orthophosphate + 1-(5'-Phosphoribosyl)-5-amino-4-(N-succinocarboxamide)-imidazole (R04591, EC 6.3.2.6). Catalysed by phosphoribosylaminoimidazole-succinocarboxamide synthase: F0320_15735.
9) 1-(5'-Phosphoribosyl)-5-amino-4-(N-succinocarboxamide)-imidazole <=> 1-(5'-Phosphoribosyl)-5-amino-4-imidazolecarboxamide. 1-(5'-Phosphoribosyl)-5-amino-4-(N-succinocarboxamide)-imidazole <=> Fumarate + 1-(5'-Phosphoribosyl)-5-amino-4-imidazolecarboxamide (R04559, EC 4.3.2.2). Catalysed by adenylosuccinate lyase: purB (F0320_08110).
10) 1-(5'-Phosphoribosyl)-5-amino-4-imidazolecarboxamide => 1-(5'-Phosphoribosyl)-5-formamido-4-imidazolecarboxamide. 10-Formyltetrahydrofolate + 1-(5'-Phosphoribosyl)-5-amino-4-imidazolecarboxamide <=> Tetrahydrofolate + 1-(5'-Phosphoribosyl)-5-formamido-4-imidazolecarboxamide (R04560, EC 2.1.2.3). Catalysed by phosphoribosylaminoimidazolecarboxamide formyltransferase / IMP cyclohydrolase: purH (F0320_01040).
11) 1-(5'-Phosphoribosyl)-5-formamido-4-imidazolecarboxamide <=> IMP. IMP + H2O <=> 1-(5'-Phosphoribosyl)-5-formamido-4-imidazolecarboxamide (R01127, EC 3.5.4.10). Catalysed by phosphoribosylaminoimidazolecarboxamide formyltransferase / IMP cyclohydrolase: purH.

Reaction sequence 2
1) IMP => Xanthosine 5'-phosphate. IMP + NAD+ + H2O <=> Xanthosine 5'-phosphate + NADH + H+ (R01130, EC 1.1.1.205). Catalysed by IMP dehydrogenase: guaB (F0320_15935).
2) Xanthosine 5'-phosphate => GMP. ATP + Xanthosine 5'-phosphate + Ammonia <=> AMP + Diphosphate + GMP (R01230, EC 6.3.5.2). Catalysed by GMP synthase (glutamine-hydrolysing): guaA (F0320_15930). Alternatively: ATP + Xanthosine 5'-phosphate + L-Glutamine + H2O <=> AMP + Diphosphate + GMP + L-Glutamate (R01231, EC 6.3.5.2). Catalysed by GMP synthase (glutamine-hydrolysing): guaA.
3) GMP <=> GDP. ATP + GMP <=> ADP + GDP (R00332, EC 2.7.4.8). Catalysed by guanylate kinase: gmk (F0320_00395).
4) GDP <=> GTP. ATP + GDP <=> ADP + GTP (R00330, EC 2.7.4.6). Catalysed by nucleoside-diphosphate kinase: ndk (F0320_16000).

Reaction sequence 3
1) IMP => N6-(1,2-Dicarboxyethyl)-AMP. GTP + IMP + L-Aspartate <=> GDP + Orthophosphate + N6-(1,2-Dicarboxyethyl)-AMP (R01135, EC 6.3.4.4). Catalysed by adenylosuccinate synthase: F0320_01935.
2) N6-(1,2-Dicarboxyethyl)-AMP => AMP. N6-(1,2-Dicarboxyethyl)-AMP <=> Fumarate + AMP (R01083, EC 4.3.2.2). Catalysed by adenylosuccinate lyase: purB.
3) AMP <=> ADP. ATP + AMP <=> 2 ADP (R00127, EC 2.7.4.3). Catalysed by adenylate kinase: adk (F0320_04835).
4) ADP <=> ATP. ATP + NDP <=> ADP + Nucleoside triphosphate (R00331, EC 2.7.4.6). Catalysed by nucleoside-diphosphate kinase: ndk.

Reaction sequence 4
1) ADP => dADP. dADP + Thioredoxin disulfide + H2O <=> Thioredoxin + ADP (R02017, EC 1.17.4.1). Catalysed by ribonucleoside-diphosphate reductase alpha chain: nrdA (F0320_14870), nrdE (F0320_16785); ribonucleoside-diphosphate reductase beta chain: nrdB (F0320_14875), nrdF (F0320_16790).
2) dADP <=> dATP. ATP + dADP <=> ADP + dATP (R01137, EC 2.7.4.6). Catalysed by nucleoside-diphosphate kinase: ndk.
3) New starting compound: GDP => dGDP. dGDP + Thioredoxin disulfide + H2O <=> GDP + Thioredoxin (R02019, EC 1.17.4.1). Catalysed by ribonucleoside-diphosphate reductase alpha chain: nrdA, nrdE; ribonucleoside-diphosphate reductase beta chain: nrdB, nrdF.
4) dGDP <=> dGTP. ATP + dGDP <=> ADP + dGTP (R01857, EC 2.7.4.6). Catalysed by nucleoside-diphosphate kinase: ndk.
5) New starting compound: CDP => dCDP. dCDP + Thioredoxin disulfide + H2O <=> Thioredoxin + CDP (R02024, EC 1.17.4.1). Catalysed by ribonucleoside-diphosphate reductase alpha chain: nrdA, nrdE; ribonucleoside-diphosphate reductase beta chain: nrdB, nrdF.
6) dCDP => dCTP. ATP + dCDP <=> ADP + dCTP (R02326, EC 2.7.4.6). Catalysed by nucleoside-diphosphate kinase: ndk.
7) New starting compound: UDP => dUDP. dUDP + Thioredoxin disulfide + H2O <=> Thioredoxin + UDP (R02018, EC 1.17.4.1). Catalysed by ribonucleoside-diphosphate reductase alpha chain: nrdA, nrdE; ribonucleoside-diphosphate reductase beta chain: nrdB, nrdF.
8) dUDP => dUTP. ATP + dUDP <=> ADP + dUTP (R02331, EC 2.7.4.6). Catalysed by nucleoside-diphosphate kinase: ndk.

Reaction sequence 5 (genes listed for only part of it)
1) Xanthine => Urate. Reaction R02103 or R02107. No gene is listed for this step.
2) Urate => 5-Hydroxyisourate. Urate + NADH + H+ + Oxygen <=> 5-Hydroxyisourate + NAD+ + H2O (R09514, EC 1.14.13.113). Catalysed by FAD-dependent urate hydroxylase: hpxO (F0320_07385).
3) 5-Hydroxyisourate => 5-Hydroxy-2-oxo-4-ureido-2,5-dihydro-1H-imidazole-5-carboxylate. 5-Hydroxyisourate + H2O <=> 5-Hydroxy-2-oxo-4-ureido-2,5-dihydro-1H-imidazole-5-carboxylate (R06601, EC 3.5.2.17). Catalysed by 5-hydroxyisourate hydrolase: uraH (F0320_00265), uraH (F0320_07395).
4) 5-Hydroxy-2-oxo-4-ureido-2,5-dihydro-1H-imidazole-5-carboxylate => (S)-Allantoin. 5-Hydroxy-2-oxo-4-ureido-2,5-dihydro-1H-imidazole-5-carboxylate <=> (S)-Allantoin + CO2 (R06604, EC 4.1.1.97). Catalysed by 2-oxo-4-hydroxy-4-carboxy-5-ureidoimidazoline decarboxylase: uraD (F0320_07390).
5) (S)-Allantoin <=> Allantoate. (S)-Allantoin + H2O <=> Allantoate (R02425, EC 3.5.2.5). Catalysed by allantoinase: puuE (F0320_07420).
6) Allantoate <=> Urea. Reaction R02422. No gene is listed for this step.

Reaction sequence 6 (genes listed for only part of it)
1) AMP => IMP. Reaction R00181. No gene is listed for this step.
2) IMP => Inosine. IMP + H2O <=> Inosine + Orthophosphate (R01126, EC 3.1.3.5, 3.1.3.-). Catalysed by 5'-nucleotidase: nagD (F0320_05725); 5'/3'-nucleotidase: surE (F0320_17170); 5'-nucleotidase / UDP-sugar diphosphatase: ushA (F0320_04860); GMP/IMP 5'-nucleotidase: yrfG (F0320_20015).
3) From the substrate of step 1: AMP => Adenosine. AMP + H2O <=> Adenosine + Orthophosphate (R00183, EC 3.1.3.5). Catalysed by 5'-nucleotidase: nagD; 5'/3'-nucleotidase: surE; 5'-nucleotidase / UDP-sugar diphosphatase: ushA.
4) Adenosine => Inosine. Adenosine + H2O <=> Inosine + Ammonia (R01560, EC 3.5.4.4). Catalysed by adenosine deaminase: add (F0320_09200); purine-nucleoside/S-methyl-5'-thioadenosine phosphorylase / adenosine deaminase: yfiH (F0320_16340).
5) Inosine <=> Hypoxanthine. Inosine + Orthophosphate <=> Hypoxanthine + alpha-D-Ribose 1-phosphate (R01863, EC 2.4.2.1). Catalysed by purine-nucleoside phosphorylase: deoD (F0320_02870); purine-nucleoside/S-methyl-5'-thioadenosine phosphorylase / adenosine deaminase: yfiH; purine/pyrimidine-nucleoside phosphorylase: ppnP (F0320_04350).
6) Hypoxanthine => Xanthine. Reaction R01768 or R01769. No gene is listed for this step.
7) Xanthine => Urate. Reaction R02103 or R02107. No gene is listed for this step.

Reaction sequence 7 (genes listed for only part of it)
1) GMP => Guanosine. GMP + H2O <=> Guanosine + Orthophosphate (R01227, EC 3.1.3.5, 3.1.3.-). Catalysed by 5'-nucleotidase: nagD; 5'/3'-nucleotidase: surE; 5'-nucleotidase / UDP-sugar diphosphatase: ushA; GMP/IMP 5'-nucleotidase: yrfG.
2) Guanosine <=> Guanine. Guanosine + Orthophosphate <=> Guanine + alpha-D-Ribose 1-phosphate (R02147, EC 2.4.2.1). Catalysed by purine-nucleoside phosphorylase: deoD; purine-nucleoside/S-methyl-5'-thioadenosine phosphorylase / adenosine deaminase: yfiH; purine/pyrimidine-nucleoside phosphorylase: ppnP.
3) Guanine => Xanthine. Guanine + H2O <=> Xanthine + Ammonia (R01676, EC 3.5.4.3). Catalysed by guanine deaminase: guaD (F0320_07400).
4) Xanthine => Urate. Reaction R02103 or R02107. No gene is listed for this step.

Further reactions
* D-Ribose 5-phosphate => 5-Phospho-alpha-D-ribose 1-diphosphate. ATP + D-Ribose 5-phosphate <=> AMP + 5-Phospho-alpha-D-ribose 1-diphosphate (R01049, EC 2.7.6.1). Catalysed by ribose-phosphate pyrophosphokinase: prs (F0320_12460).
* 1-(5'-Phosphoribosyl)-5-amino-4-imidazolecarboxamide <=> 5-Amino-4-imidazolecarboxyamide. 1-(5'-Phosphoribosyl)-5-amino-4-imidazolecarboxamide + Diphosphate <=> 5-Amino-4-imidazolecarboxyamide + 5-Phospho-alpha-D-ribose 1-diphosphate (R04378, EC 2.4.2.7). Catalysed by adenine phosphoribosyltransferase: apt (F0320_04810).
* AMP => Adenine. AMP + H2O <=> Adenine + D-Ribose 5-phosphate (R00182, EC 3.2.2.4). Catalysed by AMP nucleosidase: F0320_13915; pyrimidine/purine-5'-nucleotide nucleosidase: ppnN (F0320_17360).
* Hypoxanthine => IMP. IMP + Diphosphate <=> Hypoxanthine + 5-Phospho-alpha-D-ribose 1-diphosphate (R01132, EC 2.4.2.8). Catalysed by hypoxanthine phosphoribosyltransferase: hpt (F0320_03480).
* Adenine <=> Deoxyadenosine. Deoxyadenosine + Orthophosphate <=> Adenine + 2-Deoxy-D-ribose 1-phosphate (R02557, EC 2.4.2.1). Catalysed by purine-nucleoside phosphorylase: deoD.
* dAMP <=> dADP. ATP + dAMP <=> ADP + dADP (R01547, EC 2.7.4.3). Catalysed by adenylate kinase: adk.
* dAMP <=> Deoxyadenosine. dAMP + H2O <=> Deoxyadenosine + Orthophosphate (R02088, EC 3.1.3.5, 3.1.3.89). Catalysed by 5'-nucleotidase: nagD; 5'/3'-nucleotidase: surE; 5'-deoxynucleotidase: yfbR (F0320_15045); 5'-nucleotidase / UDP-sugar diphosphatase: ushA.
* Deoxyadenosine => Deoxyinosine. Deoxyadenosine + H2O <=> Deoxyinosine + Ammonia (R02556, EC 3.5.4.4). Catalysed by adenosine deaminase: add.
* Deoxyinosine <=> Hypoxanthine. Deoxyinosine + Orthophosphate <=> Hypoxanthine + 2-Deoxy-D-ribose 1-phosphate (R02748, EC 2.4.2.1). Catalysed by purine-nucleoside phosphorylase: deoD.
* AMP <=> Adenine. AMP + Diphosphate <=> Adenine + 5-Phospho-alpha-D-ribose 1-diphosphate (R00190, EC 2.4.2.7). Catalysed by adenine phosphoribosyltransferase: apt.
* Inosine <=> IMP. ATP + Inosine <=> ADP + IMP (R01131, EC 2.7.1.73). Catalysed by inosine kinase: F0320_04845.
* Adenosine <=> Adenine. Adenosine + Orthophosphate <=> Adenine + alpha-D-Ribose 1-phosphate (R01561, EC 2.4.2.1). Catalysed by purine-nucleoside phosphorylase: deoD; purine-nucleoside/S-methyl-5'-thioadenosine phosphorylase / adenosine deaminase: yfiH; purine/pyrimidine-nucleoside phosphorylase: ppnP.
* Xanthine => Xanthosine 5'-phosphate. Xanthosine 5'-phosphate + Diphosphate <=> Xanthine + 5-Phospho-alpha-D-ribose 1-diphosphate (R02142, EC 2.4.2.22, 2.4.2.8). Catalysed by hypoxanthine phosphoribosyltransferase: hpt; xanthine phosphoribosyltransferase: gpt (F0320_04000).
* Xanthosine 5'-phosphate => Xanthosine. Xanthosine 5'-phosphate + H2O <=> Xanthosine + Orthophosphate (R02719, EC 3.1.3.5). Catalysed by 5'-nucleotidase: nagD; 5'/3'-nucleotidase: surE; 5'-nucleotidase / UDP-sugar diphosphatase: ushA.
* Xanthosine <=> Xanthine. Xanthosine + Orthophosphate <=> Xanthine + alpha-D-Ribose 1-phosphate (R02297, EC 2.4.2.1). Catalysed by purine-nucleoside phosphorylase: deoD; purine/pyrimidine-nucleoside phosphorylase: ppnP.
* Allantoate => (S)-Ureidoglycine. Allantoate + H2O <=> (S)-Ureidoglycine + Ammonia + CO2 (R02423, EC 3.5.3.9). Catalysed by allantoate deiminase: hpxK (F0320_07475).
* Urea => HCO3- + Ammonia. Urea + 2 H2O <=> HCO3- + 2 Ammonia (R13420, EC 3.5.1.5). Catalysed by urease subunit alpha: ureC (F0320_18390); urease subunit beta: F0320_18385; urease subunit gamma: F0320_18380.
* Oxalureate => Oxamate + Carbamoyl phosphate. Carbamoyl phosphate + Oxamate <=> Orthophosphate + Oxalureate (R02937, EC 2.1.3.5). Catalysed by oxamate carbamoyltransferase: F0320_07430.
* Carbamoyl phosphate => HCO3- + Ammonia. ATP + Ammonia + HCO3- <=> ADP + Carbamoyl phosphate + H2O (R00150, EC 2.7.2.2). Catalysed by carbamate kinase: arcC (F0320_02365), F0320_16705.
* Oxamate => Oxalate + Ammonia. Oxamate + H2O <=> Oxalate + Ammonia (R11617, EC 3.5.1.126). Catalysed by oxamate amidohydrolase: hpxW (F0320_07440).
* (S)-Ureidoglycine => Glycine + Oxalureate. (S)-Ureidoglycine + Glyoxylate <=> Glycine + Oxalureate (R10908, EC 2.6.1.112). Catalysed by (S)-ureidoglycine---glyoxylate transaminase: F0320_07470.
* P1,P4-Bis(5'-adenosyl)tetraphosphate => ADP. P1,P4-Bis(5'-adenosyl)tetraphosphate + H2O <=> 2 ADP (R00125, EC 3.6.1.41). Catalysed by bis(5'-nucleosyl)-tetraphosphatase (symmetrical): apaH (F0320_03105).
* ATP => AMP. ATP + H2O <=> AMP + Diphosphate (R00087, EC 3.6.1.9). Catalysed by nucleoside triphosphate diphosphatase: mazG (F0320_17295).
* ATP => 3',5'-Cyclic AMP. ATP <=> 3',5'-Cyclic AMP + Diphosphate (R00089, EC 4.6.1.1). Catalysed by adenylate cyclase, class 1: cyaA (F0320_20790).
* 3',5'-Cyclic AMP => AMP. 3',5'-Cyclic AMP + H2O <=> AMP (R00191, EC 3.1.4.53). Catalysed by 3',5'-cyclic-AMP phosphodiesterase: cpdA (F0320_18270).
* ATP => dATP. ATP + Formate <=> dATP + CO2 + H2O (R11634, EC 1.1.98.6). Catalysed by ribonucleoside-triphosphate reductase (formate): nrdD (F0320_02295).
* GMP => IMP. IMP + Ammonia + NADP+ <=> GMP + NADPH + H+ (R01134, EC 1.7.1.7). Catalysed by GMP reductase: F0320_03360.
* GMP <=> Guanosine. ATP + Guanosine <=> ADP + GMP (R01228, EC 2.7.1.73). Catalysed by inosine kinase: F0320_04845.
* Guanine => GMP. GMP + Diphosphate <=> Guanine + 5-Phospho-alpha-D-ribose 1-diphosphate (R01229, EC 2.4.2.22, 2.4.2.8). Catalysed by hypoxanthine phosphoribosyltransferase: hpt; xanthine phosphoribosyltransferase: gpt.
* dGTP => dGMP. dGTP + H2O <=> dGMP + Diphosphate (R01855, EC 3.6.1.-). Catalysed by XTP/dITP diphosphohydrolase: F0320_17915.
* dGMP <=> Deoxyguanosine. dGMP + H2O <=> Deoxyguanosine + Orthophosphate (R01968, EC 3.1.3.5, 3.1.3.89). Catalysed by 5'-nucleotidase: nagD; 5'/3'-nucleotidase: surE; 5'-deoxynucleotidase: yfbR; 5'-nucleotidase / UDP-sugar diphosphatase: ushA.
* dGMP <=> dGDP. ATP + dGMP <=> ADP + dGDP (R02090, EC 2.7.4.8). Catalysed by guanylate kinase: gmk.
* N6-Succino-2-amino-2'-deoxyadenylate => dZMP. N6-Succino-2-amino-2'-deoxyadenylate <=> dZMP + Fumarate (R12851, EC 4.3.2.2). Catalysed by adenylosuccinate lyase: purB.
* dZMP => dZDP. dZMP + ATP <=> dZDP + ADP (R12852, EC 2.7.4.8). Catalysed by guanylate kinase: gmk.
* dZDP => dZTP. dZDP + ATP <=> dZTP + ADP (R12853, EC 2.7.4.6). Catalysed by nucleoside-diphosphate kinase: ndk.
* Deoxyguanosine <=> Guanine. Deoxyguanosine + Orthophosphate <=> Guanine + 2-Deoxy-D-ribose 1-phosphate (R01969, EC 2.4.2.1). Catalysed by purine-nucleoside phosphorylase: deoD.
* dGTP => Deoxyguanosine. dGTP + H2O <=> Deoxyguanosine + Triphosphate (R01856, EC 3.1.5.1). Catalysed by dGTPase: dgt (F0320_03615).
* GTP => GMP. GTP + H2O <=> GMP + Diphosphate (R00426, EC 3.6.1.9). Catalysed by nucleoside triphosphate diphosphatase: mazG.
* GTP => Guanosine 3'-diphosphate 5'-triphosphate. ATP + GTP <=> AMP + Guanosine 3'-diphosphate 5'-triphosphate (R00429, EC 2.7.6.5). Catalysed by GTP pyrophosphokinase: relA (F0320_17300); GTP diphosphokinase / guanosine-3',5'-bis(diphosphate) 3'-diphosphatase: spoT (F0320_00385).
* Guanosine 3'-diphosphate 5'-triphosphate <=> Guanosine 3',5'-bis(diphosphate). Guanosine 3'-diphosphate 5'-triphosphate + H2O <=> Guanosine 3',5'-bis(diphosphate) + Orthophosphate (R03409, EC 3.6.1.11, 3.6.1.40). Catalysed by exopolyphosphatase / guanosine-5'-triphosphate,3'-diphosphate pyrophosphatase: ppx (F0320_15830), gppA (F0320_20910).
* Guanosine 3',5'-bis(diphosphate) <=> GDP. Guanosine 3',5'-bis(diphosphate) + H2O <=> GDP + Diphosphate (R00336, EC 3.1.7.2). Catalysed by GTP diphosphokinase / guanosine-3',5'-bis(diphosphate) 3'-diphosphatase: spoT.
* GTP => 3',5'-Cyclic GMP. GTP <=> 3',5'-Cyclic GMP + Diphosphate (R00434, EC 4.6.1.1). Catalysed by adenylate cyclase, class 1: cyaA.
* GTP => dGTP. GTP + Formate <=> dGTP + CO2 + H2O (R11633, EC 1.1.98.6). Catalysed by ribonucleoside-triphosphate reductase (formate): nrdD.
* ITP => IDP. ITP + H2O <=> IDP + Orthophosphate (R00719, EC 3.6.1.73). Catalysed by inosine/xanthosine triphosphatase: yjjX (F0320_02925).
* IDP <=> ITP. ATP + IDP <=> ADP + ITP (R00722, EC 2.7.4.6). Catalysed by nucleoside-diphosphate kinase: ndk.
* ITP => IMP. ITP + H2O <=> IMP + Diphosphate (R00720, EC 3.6.1.66). Catalysed by XTP/dITP diphosphohydrolase: F0320_17915; nucleoside triphosphate diphosphatase: mazG.
* ADP-ribose => D-Ribose 5-phosphate. ADP-ribose + H2O <=> AMP + D-Ribose 5-phosphate (R01054, EC 3.6.1.13, 3.6.1.-). Catalysed by ADP-ribose diphosphatase: nudF (F0320_18280); ADP compounds hydrolase: nudE (F0320_20005).
* alpha-D-Ribose 1-phosphate <=> D-Ribose 5-phosphate (R01057, EC 5.4.2.2, 5.4.2.7). Catalysed by phosphoglucomutase: pgm (F0320_05790); phosphopentomutase: deoB (F0320_02865).
* XTP => Xanthosine 5'-phosphate. XTP + H2O <=> Xanthosine 5'-phosphate + Diphosphate (R02720, EC 3.6.1.66). Catalysed by XTP/dITP diphosphohydrolase: F0320_17915.
* dIDP <=> dITP. ATP + dIDP <=> ADP + dITP (R03530, EC 2.7.4.6). Catalysed by nucleoside-diphosphate kinase: ndk.
* dITP => 2'-Deoxyinosine 5'-phosphate. dITP + H2O <=> 2'-Deoxyinosine 5'-phosphate + Diphosphate (R03531, EC 3.6.1.66). Catalysed by XTP/dITP diphosphohydrolase: F0320_17915.
* 2',3'-Cyclic AMP => 3'-AMP. 2',3'-Cyclic AMP + H2O <=> 3'-AMP (R03537, EC 3.1.4.16). Catalysed by 2',3'-cyclic-nucleotide 2'-phosphodiesterase / 3'-nucleotidase: F0320_02105.
* 3'-AMP => Adenosine. 3'-AMP + H2O <=> Adenosine + Orthophosphate (R01562, EC 3.1.3.6). Catalysed by 2',3'-cyclic-nucleotide 2'-phosphodiesterase / 3'-nucleotidase: F0320_02105; 5'/3'-nucleotidase: surE.
* 2',3'-Cyclic GMP => Guanosine 3'-phosphate. 2',3'-Cyclic GMP + H2O <=> Guanosine 3'-phosphate (R05135, EC 3.1.4.16). Catalysed by 2',3'-cyclic-nucleotide 2'-phosphodiesterase / 3'-nucleotidase: F0320_02105.
* Guanosine 3'-phosphate => Guanosine. Guanosine 3'-phosphate + H2O <=> Guanosine + Orthophosphate (R02148, EC 3.1.3.6). Catalysed by 2',3'-cyclic-nucleotide 2'-phosphodiesterase / 3'-nucleotidase: F0320_02105; 5'/3'-nucleotidase: surE.
* Sulfate => Adenylyl sulfate. ATP + Sulfate <=> Diphosphate + Adenylyl sulfate (R00529, EC 2.7.7.4). Catalysed by sulfate adenylyltransferase subunit 1: cysN (F0320_17205); sulfate adenylyltransferase subunit 2: cysD (F0320_17210).
* Adenylyl sulfate => 3'-Phosphoadenylyl sulfate. ATP + Adenylyl sulfate <=> ADP + 3'-Phosphoadenylyl sulfate (R00509, EC 2.7.1.25). Catalysed by adenylylsulfate kinase: cysC (F0320_17200).

Name of this pathway: Purine metabolism - Enterobacter dykesii
KEGG pathway edy00230
Class: Metabolism > Nucleotide metabolism

Modules complete in this genome
* De novo purine biosynthesis, PRPP + glutamine => IMP (M00048)
* Adenine ribonucleotide biosynthesis, IMP => ADP,ATP (M00049)
* Guanine ribonucleotide biosynthesis, IMP => GDP,GTP (M00050)
* Deoxyribonucleotide biosynthesis, ADP/GDP/CDP/UDP => dATP/dGTP/dCTP/dUTP (M00053)
* PRPP biosynthesis, ribose-5P => PRPP (M00005)
